Clusters of the STRING functional association network
Organism: Arachis hypogaea

Acid phosphatase, class B-like, and Mitochondrial termination factor repeats: Ahy_B10g102798, Ahy_B07g087855, Ahy_B05g079684, Ahy_A04g020759, Ahy_A04g020767
Mixed, incl. Mediator of RNA polymerase II transcription subunit 15a/b/c-like, and Vesicle uncoating: Ahy_B10g104627, Ahy_B09g094989, Ahy_B01g051639, Ahy_A03g013473, Ahy_A01g001673
Mixed, incl. Female meiotic nuclear division, and BKI1/Probable membrane-associated kinase regulator 1/3/4: Ahy_B03g061975, Ahy_B03g066175, Ahy_B01g051576, Ahy_B01g056215, Ahy_A03g010309, Ahy_A03g014615
Mixed, incl. S-locus receptor kinase, C-terminal, and Plant defense: A0A444WVK2, Ahy_B10g100923, Ahy_B10g100910, Ahy_B10g101479, Ahy_B09g095034, Ahy_B08g092212, Ahy_B06g080791, Ahy_B06g082085, Ahy_B06g084242, Ahy_B05g079027, Ahy_B04g071297, Ahy_B04g071454, Ahy_B04g071891, Ahy_B03g065512, Ahy_B01g051617, Ahy_A10g048563, Ahy_A10g050984, Ahy_A10g050993, Ahy_A08g038441, Ahy_A08g040125, Ahy_A07g033503, Ahy_A07g037195, Ahy_A06g027196, Ahy_A06g028931, Ahy_A05g025208, Ahy_A02g004925, Ahy_A02g005043, Ahy_A02g005042, Ahy_A02g005048, Ahy_A02g005769, Ahy_A02g005806, Ahy_A02g005932, Ahy_A02g005928, Ahy_A02g005937, Ahy_A02g007732, Ahy_A02g009218
Mixed, incl. S-locus receptor kinase, C-terminal, and Hydroxycinnamoyltransferase activity: A0A444WVK2, Ahy_B10g100923, Ahy_B10g100910, Ahy_B10g101479, Ahy_B09g095034, Ahy_B08g092212, Ahy_B06g080791, Ahy_B06g082085, Ahy_B06g084242, Ahy_B05g079027, Ahy_B04g071297, Ahy_B04g071454, Ahy_B04g071891, Ahy_B03g065512, Ahy_B01g051617, Ahy_A10g048563, Ahy_A10g050984, Ahy_A10g050993, Ahy_A08g038441, Ahy_A08g040125, Ahy_A07g033503, Ahy_A07g037195, Ahy_A06g027196, Ahy_A05g025208, Ahy_A02g004925, Ahy_A02g005043, Ahy_A02g005042, Ahy_A02g005806, Ahy_A02g005928, Ahy_A02g007732, Ahy_A02g009218
Mixed, incl. S-locus receptor kinase, C-terminal, and Hydroxycinnamoyltransferase activity: Ahy_B10g100923, Ahy_B10g100910, Ahy_B08g092212, Ahy_B06g080791, Ahy_B06g082085, Ahy_B06g084242, Ahy_B04g071891, Ahy_B03g065512, Ahy_B01g051617, Ahy_A10g048563, Ahy_A10g050984, Ahy_A08g038441, Ahy_A08g040125, Ahy_A07g033503, Ahy_A07g037195, Ahy_A06g027196, Ahy_A05g025208, Ahy_A02g005043, Ahy_A02g005042, Ahy_A02g005806, Ahy_A02g007732, Ahy_A02g009218
Mixed, incl. S-locus, receptor kinase, and Hydroxycinnamoyltransferase activity: Ahy_B10g100923, Ahy_B10g100910, Ahy_B08g092212, Ahy_B06g080791, Ahy_B06g082085, Ahy_B06g084242, Ahy_B03g065512, Ahy_B01g051617, Ahy_A10g048563, Ahy_A08g038441, Ahy_A07g033503, Ahy_A07g037195, Ahy_A06g027196, Ahy_A05g025208, Ahy_A02g005042, Ahy_A02g005806
Mixed, incl. Hydroxycinnamoyltransferase activity, and S-locus, receptor kinase: Ahy_B10g100923, Ahy_B10g100910, Ahy_B08g092212, Ahy_B06g080791, Ahy_B06g082085, Ahy_B06g084242, Ahy_B03g065512, Ahy_A08g038441, Ahy_A07g033503, Ahy_A07g037195, Ahy_A06g027196
Mixed, incl. S-locus, receptor kinase, and Hydroxycinnamoyltransferase activity: Ahy_B10g100910, Ahy_B03g065512, Ahy_A08g038441, Ahy_A07g037195, Ahy_A06g027196
Mixed, incl. poly(G) binding, and LURP-one-related: A0A444WVK2, Ahy_B10g101479, Ahy_B09g095034, Ahy_B05g079027, Ahy_B04g071297, Ahy_B04g071454, Ahy_A10g050993
Mixed, incl. Sesquiterpene synthase activity, and BTB/POZ domain-containing protein: Ahy_B10g100914, Ahy_B10g101247, Ahy_B09g099700, Ahy_B08g090775, Ahy_B08g091570, Ahy_B06g079870, Ahy_B05g074791, Ahy_B04g070354, Ahy_B04g070353, Ahy_B03g066420, Ahy_A10g047015, Ahy_A10g050819, Ahy_A09g041900, Ahy_A08g040100, Ahy_A08g040330, Ahy_A07g031704, Ahy_A07g037109, Ahy_A05g023208, Ahy_A04g020731, Ahy_A03g013964
Mixed, incl. Sesquiterpene synthase activity, and BTB/POZ domain-containing protein: Ahy_B10g100914, Ahy_B10g101247, Ahy_B08g090775, Ahy_B06g079870, Ahy_B03g066420, Ahy_A10g047015, Ahy_A10g050819, Ahy_A09g041900, Ahy_A07g031704, Ahy_A07g037109, Ahy_A03g013964
Sigma factor binding protein 1/2, and BTB/POZ domain-containing protein: Ahy_B10g101247, Ahy_B08g090775, Ahy_B06g079870, Ahy_A10g047015, Ahy_A10g050819
Transcription factor bHLH95-like, basic helix-loop-helix domain, and Protein kinase: Ahy_B05g074791, Ahy_B04g070354, Ahy_A08g040100, Ahy_A05g023208, Ahy_A04g020731
Mixed, incl. PHD finger protein 12, and EamA domain: Ahy_B10g100406, Ahy_B10g101322, Ahy_B10g101317, Ahy_B10g105919, Ahy_B08g093514, Ahy_B07g087349, Ahy_B07g088056, Ahy_B06g081068, Ahy_B05g074597, Ahy_B05g079770, Ahy_B04g070592, Ahy_B04g071215, Ahy_B04g073064, Ahy_B03g062179, Ahy_B03g062178, Ahy_B03g063706, Ahy_B03g063952, Ahy_B01g056712, Ahy_A10g050749, Ahy_A10g050754, Ahy_A08g039341, Ahy_A08g041274, Ahy_A07g034782, Ahy_A07g036629, Ahy_A01g000171, Ahy_A01g000973
Mixed, incl. PHD finger protein 12, and EamA domain: Ahy_B10g101322, Ahy_B10g101317, Ahy_B10g105919, Ahy_B07g087349, Ahy_B07g088056, Ahy_B06g081068, Ahy_B04g070592, Ahy_B04g071215, Ahy_B04g073064, Ahy_B03g062179, Ahy_B03g062178, Ahy_B01g056712, Ahy_A10g050749, Ahy_A10g050754, Ahy_A07g034782, Ahy_A07g036629, Ahy_A01g000171, Ahy_A01g000973
Mixed, incl. PHD finger protein 12, and B3 domain-containing protein REM16-like: Ahy_B10g101322, Ahy_B10g105919, Ahy_B07g087349, Ahy_B07g088056, Ahy_B04g070592, Ahy_B04g073064, Ahy_B01g056712, Ahy_A10g050749, Ahy_A07g034782, Ahy_A07g036629, Ahy_A01g000171
Mixed, incl. PHD finger protein 12, and B3 domain-containing protein REM16-like: Ahy_B07g087349, Ahy_B07g088056, Ahy_B04g073064, Ahy_B01g056712, Ahy_A07g034782, Ahy_A01g000171
Agenet domain, and EamA domain: Ahy_B10g101322, Ahy_B10g105919, Ahy_B04g070592, Ahy_A10g050749, Ahy_A07g036629
E+ motif, and EamA domain: Ahy_B10g101317, Ahy_B06g081068, Ahy_B04g071215, Ahy_B03g062179, Ahy_B03g062178, Ahy_A01g000973
Mixed, incl. Internode patterning, and Single-strand binding protein family: Ahy_B10g100406, Ahy_B08g093514, Ahy_B05g074597, Ahy_B05g079770, Ahy_A08g039341, Ahy_A08g041274
Mixed, incl. O-acetyltransferase activity, and WUSCHEL-related homeobox 11-like: Ahy_B10g105938, Ahy_B09g096604, Ahy_B08g092130, Ahy_B08g092929, Ahy_B06g081159, Ahy_B06g083919, Ahy_B06g085448, Ahy_B05g077841, Ahy_B04g069062, Ahy_B04g071121, Ahy_B03g066680, Ahy_B02g061348, Ahy_B01g056271, Ahy_A10g051179, Ahy_A08g039894, Ahy_A07g035689, Ahy_A06g030904, Ahy_A04g017152, Ahy_A04g017388, Ahy_A04g019025, Ahy_A04g021528, Ahy_A03g010512, Ahy_A02g006093, Ahy_A01g000117
Mostly uncharacterized, incl. WUSCHEL-related homeobox 11-like, and Cadmium ion homeostasis: Ahy_B08g092130, Ahy_B08g092929, Ahy_B06g081159, Ahy_B06g083919, Ahy_B05g077841, Ahy_B04g069062, Ahy_B04g071121, Ahy_B02g061348, Ahy_B01g056271, Ahy_A10g051179, Ahy_A06g030904, Ahy_A04g017152, Ahy_A04g019025, Ahy_A04g021528, Ahy_A03g010512, Ahy_A02g006093, Ahy_A01g000117
Mostly uncharacterized, incl. Cadmium ion homeostasis, and Xyloglucan fucosyltransferase: Ahy_B08g092130, Ahy_B08g092929, Ahy_B06g081159, Ahy_B05g077841, Ahy_B04g071121, Ahy_B02g061348, Ahy_A10g051179, Ahy_A06g030904, Ahy_A04g017152, Ahy_A02g006093, Ahy_A01g000117
Cadmium ion homeostasis, and O-acetyltransferase activity: Ahy_B08g092130, Ahy_B08g092929, Ahy_B04g071121, Ahy_A04g017152, Ahy_A02g006093
Mixed, incl. WUSCHEL-related homeobox 11-like, and Transmembrane amino acid transporter protein: Ahy_B06g083919, Ahy_B04g069062, Ahy_B01g056271, Ahy_A04g019025, Ahy_A04g021528, Ahy_A03g010512
Mixed, incl. Plant-type cell wall modification, and Regulation of response to red or far red light: Ahy_B10g105938, Ahy_B09g096604, Ahy_B06g085448, Ahy_B03g066680, Ahy_A08g039894, Ahy_A07g035689, Ahy_A04g017388
Histidine phosphatase superfamily (branch 1), and Nicotinamide-nucleotide adenylyltransferase activity: Ahy_B09g099898, Ahy_B01g054885, Ahy_A09g042092, Ahy_A06g030803, Ahy_A01g001910
NAD catabolic process, and Receptor-like protein kinase ANXUR1-like: Ahy_B10g101012, Ahy_B04g069870, Ahy_B03g063286, Ahy_A10g047501, Ahy_A10g051302
Mixed, incl. Mannan synthase activity, and (1->3)-beta-D-glucan binding: Ahy_B08g089198, Ahy_B08g093802, Ahy_B08g093798, Ahy_B05g077507, Ahy_B03g066222, MLO-8, Ahy_B03g067180, Ahy_A08g039589, Ahy_A08g040739, Ahy_A08g040977, Ahy_A03g014167, Ahy_A03g014660
Galactose binding lectin domain, and Expansin: Ahy_B08g089198, Ahy_B03g066222, Ahy_B03g067180, Ahy_A08g040977, Ahy_A03g014660
(1->3)-beta-D-glucan binding, and Cellulose synthase: Ahy_B08g093802, Ahy_B05g077507, MLO-8, Ahy_A08g039589, Ahy_A08g040739
Mixed, incl. Leucine-rich repeats, typical (most populated) subfamily, and Receptor-like protein 23-like: A0A444WN83, Ahy_B10g100606, Ahy_B10g100811, Ahy_B10g103813, Ahy_B10g104332, Ahy_B10g106403, Ahy_B10g106402, Ahy_B10g106404, Ahy_B10g106455, Ahy_B08g089183, Ahy_B08g093724, Ahy_B08g093842, Ahy_B07g088773, Ahy_B06g080250, Ahy_B06g081855, Ahy_B06g081804, Ahy_B06g083685, Ahy_B05g074394, Ahy_B04g071840, Ahy_B04g073202, Ahy_B04g073313, Ahy_B04g073331, Ahy_B04g073323, Ahy_B03g062141, Ahy_B03g065516, Ahy_B03g065770, Ahy_B03g066800, Ahy_B02g060188, Ahy_B02g060937, Ahy_B02g061297, Ahy_B01g051395, Ahy_B01g051732, Ahy_B01g052637, Ahy_B01g054775, Ahy_B01g055012, Ahy_A10g046819, Ahy_A10g046913, Ahy_A10g048779, Ahy_A07g031645, Ahy_A07g031924, Ahy_A07g031948, Ahy_A05g021699, Ahy_A05g021720, Ahy_A04g017712, Ahy_A04g017700, Ahy_A04g017704, Ahy_A04g018463, Ahy_A04g019071, Ahy_A03g014183, Ahy_A03g015928, Ahy_A02g005087, Ahy_A02g005085, Ahy_A02g005396, Ahy_A02g005758, Ahy_A02g005972, Ahy_A02g007872, Ahy_A02g009245, Ahy_A01g001588, Ahy_A01g003967, Ahy_A01g003965
Mostly uncharacterized, incl. Mis12 protein, and Tetratricopeptide repeat protein 36: A0A444WMY7, Ahy_B10g100367, Ahy_B09g096379, Ahy_B09g099209, Ahy_B08g094167, Ahy_B08g094349, Ahy_B07g086457, Ahy_B07g087429, Ahy_B07g087430, Ahy_B06g081367, Ahy_B06g083300, Ahy_B04g069233, Ahy_B04g069349, Ahy_B04g070946, Ahy_B04g072520, Ahy_B03g062854, Ahy_B03g065489, Ahy_B03g068581, Ahy_B02g057816, Ahy_B02g058982, Ahy_B02g059875, Ahy_B02g060953, Ahy_B01g051537, Ahy_B01g053632, Ahy_B01g057149, Ahy_A10g050679, Ahy_A09g041560, Ahy_A09g044793, Ahy_A08g039001, Ahy_A07g032329, Ahy_A07g032330, Ahy_A07g032757, Ahy_A07g035570, Ahy_A07g036602, Ahy_A06g027610, Ahy_A05g023641, Ahy_A04g020242, Ahy_A04g021422, Ahy_A03g010644, Ahy_A03g011190, Ahy_A03g011839, Ahy_A03g014018, Ahy_A03g014463, Ahy_A02g005626, Ahy_A02g007459, Ahy_A02g008512, Ahy_A02g009144, Ahy_A01g000281, Ahy_A01g000868, Ahy_A01g002464, Ahy_A01g003857, Ahy_A01g004174
Mostly uncharacterized, incl. Mis12 protein, and Tetratricopeptide repeat protein 36: A0A444WMY7, Ahy_B09g096379, Ahy_B09g099209, Ahy_B08g094167, Ahy_B07g086457, Ahy_B07g087429, Ahy_B07g087430, Ahy_B06g081367, Ahy_B04g069233, Ahy_B03g062854, Ahy_B03g065489, Ahy_B03g068581, Ahy_B02g057816, Ahy_B02g058982, Ahy_B01g051537, Ahy_B01g053632, Ahy_B01g057149, Ahy_A09g041560, Ahy_A09g044793, Ahy_A07g032329, Ahy_A07g032330, Ahy_A07g032757, Ahy_A07g035570, Ahy_A07g036602, Ahy_A06g027610, Ahy_A04g020242, Ahy_A04g021422, Ahy_A03g011190, Ahy_A03g011839, Ahy_A03g014018, Ahy_A03g014463, Ahy_A02g007459, Ahy_A02g009144, Ahy_A01g000281, Ahy_A01g000868, Ahy_A01g002464, Ahy_A01g004174
Mixed, incl. Mis12 protein, and Tetratricopeptide repeat: A0A444WMY7, Ahy_B09g096379, Ahy_B09g099209, Ahy_B07g086457, Ahy_B07g087429, Ahy_B07g087430, Ahy_B06g081367, Ahy_B04g069233, Ahy_B03g062854, Ahy_B03g068581, Ahy_B02g057816, Ahy_B02g058982, Ahy_B01g053632, Ahy_A09g041560, Ahy_A09g044793, Ahy_A07g032329, Ahy_A07g032330, Ahy_A07g032757, Ahy_A07g036602, Ahy_A06g027610, Ahy_A04g021422, Ahy_A03g014018, Ahy_A03g014463, Ahy_A02g007459, Ahy_A02g009144, Ahy_A01g000281, Ahy_A01g002464
Mixed, incl. Mis12 protein, and Tetratricopeptide repeat: Ahy_B09g099209, Ahy_B07g086457, Ahy_B07g087429, Ahy_B07g087430, Ahy_B04g069233, Ahy_B03g068581, Ahy_B02g057816, Ahy_B02g058982, Ahy_A09g044793, Ahy_A07g032329, Ahy_A07g032757, Ahy_A07g036602, Ahy_A06g027610, Ahy_A04g021422, Ahy_A03g014018, Ahy_A03g014463, Ahy_A02g007459, Ahy_A02g009144, Ahy_A01g002464
Mixed, incl. Mis12 protein, and Tetratricopeptide repeat: Ahy_B09g099209, Ahy_B07g087430, Ahy_B02g057816, Ahy_B02g058982, Ahy_A09g044793, Ahy_A07g032329, Ahy_A07g036602, Ahy_A06g027610, Ahy_A04g021422, Ahy_A02g009144, Ahy_A01g002464
Mixed, incl. Mis12 protein, and Tetratricopeptide repeat: Ahy_B07g087430, Ahy_B02g057816, Ahy_A07g036602, Ahy_A04g021422, Ahy_A02g009144, Ahy_A01g002464
Mixed, incl. Leucine-rich repeats, typical (most populated) subfamily, and Receptor-like protein 23-like: A0A444WN83, Ahy_B10g100606, Ahy_B10g100811, Ahy_B10g103813, Ahy_B10g106403, Ahy_B10g106402, Ahy_B10g106404, Ahy_B10g106455, Ahy_B08g089183, Ahy_B08g093724, Ahy_B08g093842, Ahy_B07g088773, Ahy_B06g080250, Ahy_B06g081855, Ahy_B06g081804, Ahy_B06g083685, Ahy_B05g074394, Ahy_B04g071840, Ahy_B04g073202, Ahy_B04g073313, Ahy_B04g073331, Ahy_B04g073323, Ahy_B03g065516, Ahy_B03g065770, Ahy_B03g066800, Ahy_B02g060188, Ahy_B01g051395, Ahy_B01g051732, Ahy_B01g052637, Ahy_B01g054775, Ahy_B01g055012, Ahy_A10g046913, Ahy_A07g031645, Ahy_A07g031924, Ahy_A07g031948, Ahy_A05g021699, Ahy_A05g021720, Ahy_A04g017712, Ahy_A04g017700, Ahy_A04g017704, Ahy_A04g018463, Ahy_A04g019071, Ahy_A03g014183, Ahy_A03g015928, Ahy_A02g005087, Ahy_A02g005085, Ahy_A02g005758, Ahy_A02g005972, Ahy_A02g007872, Ahy_A02g009245, Ahy_A01g001588, Ahy_A01g003967, Ahy_A01g003965
